Reactions with no subsystem in Thermacetogenium phaeum DSM 12270
Subsystem of EMBL GEMs Thermacetogenium phaeum DSM 12270, a genome-scale metabolic model of Thermacetogenium phaeum DSM 12270. It holds 14 reactions and 10 genes.

1. Alcohol dehydrogenase (propanol) (ALCD3), EC 1.1.1.202
   NAD+ + 1-Propanol <-> H+ + NADH + Propanal  (cytosol)
   Genes: WP_015049591.1 or WP_015050902.1

2. Arsenate reductase (thioredoxin) (ASR2), EC 1.20.4.4
   Arsenate + Reduced thioredoxin -> Arsenite + H2O + Oxidized thioredoxin  (cytosol)
   Genes: WP_015050995.1

3. Cysteine transaminase irreversible (CYSTAi), EC 2.6.1.3
   L-Glutamate + Mercaptopyruvate -> 2-Oxoglutarate + L-Cysteine  (cytosol)

4. Cysteine lyase (nadph) (CYSLY3)
   L-Cysteine + H+ + NADPH -> L-Alanine + Hydrogen sulfide + NADP+  (cytosol)
   Genes: WP_015050059.1

5. Biomass reaction (Growth)
   0.000215957 10-Formyltetrahydrofolate + 0.497466 L-Alanine + 0.000215957 S-Adenosyl-L-methionine + 0.286451 L-Arginine + 0.233442 L-Asparagine + 0.233442 L-Aspartate + 52.4155 ATP + 0.00504062 Calcium + 0.00504062 Chloride + 0.000557809 CoA + 9.68419e-05 Co2+ + 0.129292 CTP + 0.000686609 Cu2+ + 0.0886878 L-Cysteine + 0.0253397 DATP + 0.0261638 DCTP + 0.0261638 DGTP + 0.0253397 DTTP + 0.000215957 FAD + 0.00650293 Fe2+ + 0.00756142 Fe3+ + 0.254849 L-Glutamine + 0.254849 L-Glutamate + 0.59329 Glycine + 0.208303 GTP + 47.0666 H2O + 0.0917461 L-Histidine + 0.281354 L-Isoleucine + 0.189029 Potassium + 0.436303 L-Leucine + 0.332324 L-Lysine + 0.148832 L-Methionine + 0.00840103 Magnesium + 0.000215957 5,10-Methylenetetrahydrofolate + 0.000669178 Mn2+ + 9.68419e-05 Menaquinol 8 + 0.00177318 NAD+ + 0.000432883 NADP+ + 0.179414 L-Phenylalanine + 0.214074 L-Proline + 0.000215957 Pyridoxal 5'-phosphate + 0.000215957 Riboflavin + 0.208977 L-Serine + 0.004201 Sulfate + 0.000215957 5,6,7,8-Tetrahydrofolate + 0.000215957 Thiamine diphosphate + 0.245675 L-Threonine + 0.0550478 L-Tryptophan + 0.133541 L-Tyrosine + 0.0968419 Undecaprenyl-diphospho-N-acetylmuramoyl-(N-acetylglucosamine)-L-ala-D-glu-meso-2,6-diaminopimeloyl-D-ala-D-ala + 0.139553 UTP + 0.409798 L-Valine + 0.000330231 Zinc -> 52.2462 ADP + 52.2462 H+ + 52.242 Phosphate + 0.749462 Diphosphate  (cytosol)

6. SCYSSL (SCYSSL_1)
   2 Reduced glutathione + S-Sulfo-L-cysteine <-> L-Cysteine + Oxidized glutathione + H+ + Sulfite  (cytosol)

7. NAD(P)H-flavin oxidoreductase (FLDO), EC 1.5.1.39
   Reduced FMN + NADP+ -> FMN + H+ + NADPH  (cytosol)

8. IMP cyclohydrolase (ICH), EC 3.5.4.10
   5-Formamido-1-(5-phospho-D-ribosyl)imidazole-4-carboxamide -> H2O + IMP  (cytosol)
   Genes: WP_015049961.1

9. Acetohydroxy acid isomeroreductase (KARA1i), EC 1.1.1.86
   (S)-2-Acetolactate + H+ + NADPH -> (R)-2,3-Dihydroxy-3-methylbutanoate + NADP+  (cytosol)
   Genes: WP_015051055.1

10. Phosphoglycerate kinase (PGK_1)
   3-Phospho-D-glyceroyl phosphate + ADP <-> 3-Phospho-D-glycerate + ATP  (cytosol)
   Genes: WP_028991098.1

11. Phosphoglycerate mutase (PGM_1), EC 5.4.2.12
   3-Phospho-D-glycerate <-> D-Glycerate 2-phosphate  (cytosol)
   Genes: WP_015049828.1

12. Acetaldehyde:ferredoxin oxidoreductase (AOR_CL)
   Acetaldehyde + H2O + Ferredoxin (oxidized form 4:2) -> Acetate + 3 H+ + Ferredoxin (reduced form 4:2)  (cytosol)
   Genes: WP_037999095.1

13. Ferredoxin : nadp reductase (FRNDPR2r_1)
   H+ + NADH + 2 NADP+ + Ferredoxin (reduced form 4:2) -> NAD+ + 2 NADPH + Ferredoxin (oxidized form 4:2)  (cytosol)
   Genes: WP_015049920.1

14. Nitrogenase (NIT1b_1)
   16 ATP + 16 H2O + 4 Ferredoxin (reduced form 4:2) + Nitrogen -> 16 ADP + 6 H+ + H2 + 2 Ammonium + 16 Phosphate + 4 Ferredoxin (oxidized form 4:2)  (cytosol)

Genes: WP_015049591.1, WP_015050902.1, WP_037999095.1, WP_015050995.1, WP_015050059.1, WP_015049920.1, WP_015049961.1, WP_015051055.1, WP_028991098.1, WP_015049828.1